Amino sugar and nucleotide sugar metabolism - Nocardiopsis sp. LDBS0036
KEGG pathway nocb00520
Organism: Nocardiopsis sp. LDBS0036 (Prokaryotes > Bacteria > Actinomycetota > Nocardiopsis)
The steps and any description are KEGG's general ones. This genome's genes are matched to them by orthology.
Only part of this genome's gene assignments is listed here.
Class: Metabolism > Glycan biosynthesis and metabolism

UDP-MurNAc biosynthesis, Fru-6P => UDP-MurNAc (module M00995, complete in this genome):
Step 1: D-Fructose 6-phosphate => D-Glucosamine 6-phosphate. L-Glutamine + D-Fructose 6-phosphate <=> L-Glutamate + D-Glucosamine 6-phosphate (R00768, EC 2.6.1.16). Catalysed by glutamine---fructose-6-phosphate transaminase (isomerizing): UIS43_12335, glmS (UIS43_14420).
Step 2: D-Glucosamine 6-phosphate <=> alpha-D-Glucosamine 1-phosphate. alpha-D-Glucosamine 1-phosphate <=> D-Glucosamine 6-phosphate (R02060, EC 5.4.2.10). Catalysed by phosphoglucosamine mutase: glmM (UIS43_21415).
Step 3: alpha-D-Glucosamine 1-phosphate => N-Acetyl-alpha-D-glucosamine 1-phosphate. Acetyl-CoA + alpha-D-Glucosamine 1-phosphate <=> CoA + N-Acetyl-alpha-D-glucosamine 1-phosphate (R05332, EC 2.3.1.157). Catalysed by bifunctional UDP-N-acetylglucosamine pyrophosphorylase / glucosamine-1-phosphate N-acetyltransferase: glmU (UIS43_13620).
Step 4: N-Acetyl-alpha-D-glucosamine 1-phosphate => UDP-N-acetyl-alpha-D-glucosamine. UTP + N-Acetyl-alpha-D-glucosamine 1-phosphate <=> Diphosphate + UDP-N-acetyl-alpha-D-glucosamine (R00416, EC 2.7.7.23). Catalysed by bifunctional UDP-N-acetylglucosamine pyrophosphorylase / glucosamine-1-phosphate N-acetyltransferase: glmU.
Step 5: UDP-N-acetyl-alpha-D-glucosamine => UDP-N-acetyl-3-(1-carboxyvinyl)-D-glucosamine. Phosphoenolpyruvate + UDP-N-acetyl-alpha-D-glucosamine <=> UDP-N-acetyl-3-(1-carboxyvinyl)-D-glucosamine + Orthophosphate (R00660, EC 2.5.1.7). Catalysed by UDP-N-acetylglucosamine 1-carboxyvinyltransferase: murA (UIS43_16770).
Step 6: UDP-N-acetyl-3-(1-carboxyvinyl)-D-glucosamine => UDP-N-acetylmuramate. UDP-N-acetylmuramate + NAD+ <=> UDP-N-acetyl-3-(1-carboxyvinyl)-D-glucosamine + NADH + H+ (R03191, EC 1.3.1.98). Catalysed by UDP-N-acetylmuramate dehydrogenase: UIS43_21135. Alternatively: UDP-N-acetylmuramate + NADP+ <=> UDP-N-acetyl-3-(1-carboxyvinyl)-D-glucosamine + NADPH + H+ (R03192, EC 1.3.1.98). Catalysed by UDP-N-acetylmuramate dehydrogenase: UIS43_21135.

GDP-Man biosynthesis, Fru-6P => GDP-Man (module M01000, complete in this genome):
Step 1: D-Fructose 6-phosphate <=> D-Mannose 6-phosphate. D-Mannose 6-phosphate <=> D-Fructose 6-phosphate (R00772, EC 5.3.1.8). Catalysed by mannose-6-phosphate isomerase: UIS43_02610, manA (UIS43_27370).
Step 2: D-Mannose 6-phosphate <=> D-Mannose 1-phosphate (R01818, EC 5.4.2.8). Catalysed by phosphomannomutase: UIS43_09840, UIS43_12475; mannose-1-phosphate guanylyltransferase / phosphomannomutase: UIS43_01050.
Step 3: D-Mannose 1-phosphate <=> GDP-mannose. GTP + D-Mannose 1-phosphate <=> Diphosphate + GDP-mannose (R00885, EC 2.7.7.13). Catalysed by mannose-1-phosphate guanylyltransferase / phosphomannomutase: UIS43_01050.

UDP-Gal biosynthesis, Gal => UDP-Gal (module M00554, complete in this genome):
Step 1: alpha-D-Galactose => alpha-D-Galactose 1-phosphate. ATP + alpha-D-Galactose <=> ADP + alpha-D-Galactose 1-phosphate (R01092, EC 2.7.1.6). Catalysed by galactokinase: UIS43_13470, galK (UIS43_20105).
Step 2: alpha-D-Galactose 1-phosphate <=> UDP-alpha-D-galactose. UDP-glucose + alpha-D-Galactose 1-phosphate <=> D-Glucose 1-phosphate + UDP-alpha-D-galactose (R00955, EC 2.7.7.12). Catalysed by UDPglucose--hexose-1-phosphate uridylyltransferase: galT (UIS43_20115).

UDP-Glc biosynthesis, Glc => UDP-Glc (module M00549, partly present):
Step 1: alpha-D-Glucose => alpha-D-Glucose 6-phosphate. ATP + alpha-D-Glucose <=> ADP + alpha-D-Glucose 6-phosphate (R01786, EC 2.7.1.2). Catalysed by glucokinase: UIS43_05440, UIS43_09270, UIS43_21420. Alternatively: Polyphosphate + alpha-D-Glucose <=> Polyphosphate + alpha-D-Glucose 6-phosphate (R02189, EC 2.7.1.63). Catalysed by polyphosphate glucokinase: UIS43_01120.
Step 2: alpha-D-Glucose 6-phosphate <=> D-Glucose 1-phosphate. Reaction R00959.
Step 3: D-Glucose 1-phosphate <=> UDP-glucose. UTP + D-Glucose 1-phosphate <=> Diphosphate + UDP-glucose (R00289, EC 2.7.7.9). Catalysed by UTP--glucose-1-phosphate uridylyltransferase: galU (UIS43_14110).

Further reactions:
* 1,6-Anhydro-N-acetyl-beta-muramate => N-Acetylmuramic acid 6-phosphate. ATP + 1,6-Anhydro-N-acetyl-beta-muramate + H2O <=> ADP + N-Acetylmuramic acid 6-phosphate (R12755, EC 2.7.1.170). Catalysed by anhydro-N-acetylmuramic acid kinase: UIS43_02810.
* UDP-glucose => UDP-glucuronate. UDP-glucose + H2O + 2 NAD+ <=> UDP-glucuronate + 2 NADH + 2 H+ (R00286, EC 1.1.1.22). Catalysed by UDPglucose 6-dehydrogenase: UIS43_13065.
* UDP-glucose <=> UDP-alpha-D-galactose (R00291, EC 5.1.3.2). Catalysed by UDP-glucose 4-epimerase: galE (UIS43_13705), UIS43_15425, galE (UIS43_20110), galE (UIS43_21445).
* UDP-N-acetyl-alpha-D-glucosamine <=> UDP-N-acetyl-D-mannosamine (R00420, EC 5.1.3.14). Catalysed by UDP-N-acetylglucosamine 2-epimerase (non-hydrolysing): wecB (UIS43_12920).
* Chitin => N-Acetyl-D-glucosamine. Chitin + H2O <=> N-Acetyl-D-glucosamine + Chitin (R01206, EC 3.2.1.14). Catalysed by chitinase: UIS43_23370, UIS43_23375, UIS43_25540.
* N-Acetyl-D-glucosamine 6-phosphate => D-Glucosamine 6-phosphate. N-Acetyl-D-glucosamine 6-phosphate + H2O <=> D-Glucosamine 6-phosphate + Acetate (R02059, EC 3.5.1.25). Catalysed by N-acetylglucosamine-6-phosphate deacetylase: nagA (UIS43_12240).
* N-Acetyl-D-glucosamine => N-Acetyl-D-glucosamine 6-phosphate. Protein N(pi)-phospho-L-histidine + N-Acetyl-D-glucosamine <=> Protein histidine + N-Acetyl-D-glucosamine 6-phosphate (R05199, EC 2.7.1.193). Catalysed by N-acetylglucosamine PTS system EIICBA or EIICB component: UIS43_12345.
* Chitin => Chitobiose. Chitin + H2O <=> Chitobiose + Chitin (R02334, EC 3.2.1.14). Catalysed by chitinase: UIS43_23370, UIS43_23375, UIS43_25540.
* Chitobiose => N-Acetyl-D-glucosamine. Chitobiose + H2O <=> 2 N-Acetyl-D-glucosamine (R00022, EC 3.2.1.52). Catalysed by beta-N-acetylhexosaminidase: UIS43_12320, UIS43_25005; hexosaminidase: UIS43_05455, UIS43_24715.
* N-Acetylmuramic acid 6-phosphate <=> N-Acetyl-D-glucosamine 6-phosphate. (R)-Lactate + N-Acetyl-D-glucosamine 6-phosphate <=> N-Acetylmuramic acid 6-phosphate + H2O (R08555, EC 4.2.1.126). Catalysed by N-acetylmuramic acid 6-phosphate etherase: UIS43_23955.
* alpha-D-Glucose 6-phosphate <=> beta-D-Fructose 6-phosphate (R02740, EC 5.3.1.9). Catalysed by glucose-6-phosphate isomerase: pgi (UIS43_06555).
* alpha-D-Glucose 6-phosphate <=> D-Fructose 6-phosphate (R13199, EC 5.3.1.9). Catalysed by glucose-6-phosphate isomerase: pgi.
* D-Glucose 1-phosphate => dTDP-glucose. dTTP + D-Glucose 1-phosphate <=> Diphosphate + dTDP-glucose (R02328, EC 2.7.7.24). Catalysed by glucose-1-phosphate thymidylyltransferase: rfbA (UIS43_17240).
* 1,4-beta-D-Xylan => D-Xylose. D-Xylose + 1,4-beta-D-Xylan <=> 1,4-beta-D-Xylan + H2O (R01433, EC 3.2.1.37). Catalysed by xylan 1,4-beta-xylosidase: UIS43_05930.
* Arabinan => L-Arabinose. Arabinan + H2O <=> Arabinan + L-Arabinose (R01762, EC 3.2.1.55). Catalysed by alpha-L-arabinofuranosidase: UIS43_25500.
* D-Fructose => D-Fructose 6-phosphate. ATP + D-Fructose <=> ADP + D-Fructose 6-phosphate (R00760, EC 2.7.1.4). Catalysed by fructokinase: UIS43_16565.

Modules complete in this genome:
* UDP-Gal biosynthesis, Gal => UDP-Gal (M00554)
* UDP-GlcNAc biosynthesis, prokaryotes, Fru-6P => UDP-GlcNAc (M00909)
* UDP-MurNAc biosynthesis, Fru-6P => UDP-MurNAc (M00995)
* GDP-Man biosynthesis, Fru-6P => GDP-Man (M01000)
